Organism: Cicer arietinum

Inferred computationally, by protein orthology, from the curated rice pathway; names of forms and residue numbers follow that pathway's proteins.

Steps in order:

1. diaminohydroxyphosphoribosylaminopyrimidine deaminase
Reaction: 2,5-diamino-6-(ribosylamino)-4-(3H)-pyrimidinone 5'-phosphate + H2O -> 5-amino-6-(5'-phosphoribosylamino)uracil + NH3
Takes place in: cytosol
Catalysed by: Ca_06833, diaminohydroxyphosphoribosylaminopyrimidine deaminase activity (EC 3.5.4.26)
Where:
  2,5-diamino-6-(ribosylamino)-4-(3H)-pyrimidinone 5'-phosphate = 2,5-diamino-4-hydroxy-6-(5-phosphoribosylamino)pyrimidine
  5-amino-6-(5'-phosphoribosylamino)uracil = 5-amino-6-(5-phospho-beta-D-ribosylamino)uracil
Followed by: step 2

2. 5-amino-6-(5-phosphoribosylamino)uracil reductase
Reaction: 5-amino-6-(5'-phosphoribosylamino)uracil + NADPH + H+ -> 5-amino-6-(5'-phosphoribitylamino)uracil + NADP+
Takes place in: cytosol
Catalysed by: Ca_06833, 5-amino-6-(5-phosphoribosylamino)uracil reductase activity (EC 1.1.1.193)
Where:
  5-amino-6-(5'-phosphoribitylamino)uracil = 5-amino-6-(5-phospho-D-ribitylamino)uracil

3. riboflavin kinase
Reaction: RIB + ATP -> FMN + ADP
Takes place in: cytosol
Catalysed by: riboflavin kinase, riboflavin kinase activity (EC 2.7.1.26)
Where:
  RIB = riboflavin(1-)
  riboflavin kinase = any of Homologues of haloacid dehalogenase-like hydrolase domain-containing protein 1A (LOC_OS10G32730.1), Ca_05366
  Homologues of haloacid dehalogenase-like hydrolase domain-containing protein 1A (LOC_OS10G32730.1) = any of Ca_19678, Ca_02486
Followed by: step 4

4. FAD synthetase
Reaction: FMN + ATP -> FAD + PPi
Takes place in: cytosol
Catalysed by: Ca_05366, FMN adenylyltransferase activity (EC 2.7.7.2)

Genes (4): Ca_02486, Ca_05366, Ca_06833, Ca_19678

Name of the pathway: Flavin biosynthesis
Plant Reactome R-CAR-1119379; GO: FAD biosynthetic process (GO:0006747)

Parent pathway: Cofactor biosyntheses